Biosynthesis of vancomycin group antibiotics - Streptomyces parvulus
KEGG pathway spav01055
Organism: Streptomyces parvulus (Prokaryotes > Bacteria > Actinomycetota > Streptomyces)
Projected from a reference pathway through KEGG orthologs, so not all of it need apply to this organism.
Class: Metabolism > Metabolism of terpenoids and polyketides

[Reactions]
* dTDP-glucose => dTDP-4-oxo-6-deoxy-D-glucose. dTDP-glucose <=> dTDP-4-oxo-6-deoxy-D-glucose + H2O (R06513, EC 4.2.1.46). Catalysed by dTDP-glucose 4,6-dehydratase: Spa2297_29960, Spa2297_32840.
* dTDP-4-oxo-6-deoxy-D-glucose => dTDP-3,4-dioxo-2,6-dideoxy-D-glucose. dTDP-4-oxo-6-deoxy-D-glucose <=> dTDP-3,4-dioxo-2,6-dideoxy-D-glucose + H2O (R05518, EC 4.2.1.159). Catalysed by dTDP-4-dehydro-6-deoxy-alpha-D-glucopyranose 2,3-dehydratase: Spa2297_32825.
* 3,5-Dihydroxyphenylglyoxylate => 3,5-Dihydroxy-phenylglycine. 3,5-Dihydroxy-phenylglycine + 2-Oxoglutarate <=> 3,5-Dihydroxyphenylglyoxylate + L-Glutamate (R06634, EC 2.6.1.103). Catalysed by (S)-3,5-dihydroxyphenylglycine transaminase: Spa2297_02905, Spa2297_26655, Spa2297_33005.
* L-Tyrosine + 4-Hydroxyphenylglyoxylate => 3-(4-Hydroxyphenyl)pyruvate + L-4-Hydroxyphenylglycine. 4-Hydroxyphenylglyoxylate + L-Tyrosine <=> L-4-Hydroxyphenylglycine + 3-(4-Hydroxyphenyl)pyruvate (R06626, EC 2.6.1.103). Catalysed by (S)-3,5-dihydroxyphenylglycine transaminase: Spa2297_02905, Spa2297_26655, Spa2297_33005.
* 3-(4-Hydroxyphenyl)pyruvate => (S)-4-Hydroxymandelate. 3-(4-Hydroxyphenyl)pyruvate + Oxygen <=> (S)-4-Hydroxymandelate + CO2 (R06632, EC 1.13.11.46). Catalysed by 4-hydroxymandelate synthase: Spa2297_02915, Spa2297_26610, Spa2297_32985.
* (S)-4-Hydroxymandelate => 4-Hydroxyphenylglyoxylate. (S)-4-Hydroxymandelate + Oxygen <=> 4-Hydroxyphenylglyoxylate + Hydrogen peroxide (R06633, EC 1.1.3.46). Catalysed by 4-hydroxymandelate oxidase: Spa2297_02910, Spa2297_26640, Spa2297_32980.

[Other genes on the map]
* Spa2297_32975: tryptophan halogenase [K16431; EC 1.14.19.-]
